KBase model GCF_000015105.1: Pyrimidine metabolism
Organism: Candidatus Ruthia magnifica str. Cm (Calyptogena magnifica)
29 reactions and 23 genes.
The model file names no subsystems; reactions are grouped by the subsystem or pathway that their identifiers have in BiGG, VMH, KEGG or MetaCyc, so a group may be only a fragment of its pathway.

1. ATP:CMP phosphotransferase, EC 2.7.4.14, 2.7.4.25
   ATP + CMP + H+ <=> ADP + CDP  (cytosol)
   Genes: RMAG_RS02970

2. 2'-Deoxycytidine diphosphate:oxidized-thioredoxin 2'-oxidoreductase, EC 1.17.4.1
   CDP + trdrd => H2O + dCDP + trdox  (cytosol)
   Genes: RMAG_RS02625 or RMAG_RS02620

3. ATP:dCDP phosphotransferase, EC 2.7.4.6
   ATP + dCDP <=> ADP + dCTP  (cytosol)
   Genes: RMAG_RS01935

4. ATP:dCMP phosphotransferase, EC 2.7.4.14, 2.7.4.25
   ATP + H+ + dCMP <=> ADP + dCDP  (cytosol)
   Genes: RMAG_RS02970

5. NADPH:oxidized-thioredoxin oxidoreductase, EC 1.6.4.5, 1.8.1.9
   NADPH + H+ + trdox <=> NADP + trdrd  (cytosol)
   Genes: RMAG_RS00255

6. 2'-Deoxyuridine 5'-diphosphate:oxidized-thioredoxin 2'-oxidoreductase, EC 1.17.4.1
   UDP + trdrd => H2O + dUDP + trdox  (cytosol)
   Genes: RMAG_RS02625 or RMAG_RS02620

7. ATP:dUDP phosphotransferase, EC 2.7.4.6
   ATP + dUDP <=> ADP + dUTP  (cytosol)
   Genes: RMAG_RS01935

8. ATP:CDP phosphotransferase, EC 2.7.4.6
   ATP + CDP <=> ADP + CTP  (cytosol)
   Genes: RMAG_RS01935

9. UTP:ammonia ligase(ADP-forming), EC 6.3.4.2
   ATP + NH3 + UTP <=> ADP + Phosphate + CTP + 2 H+  (cytosol)
   Genes: RMAG_RS03370

10. 2'-Deoxycytidine 5'-monophosphate phosphohydrolase, EC 3.1.3.-, 3.1.3.5
   H2O + dCMP => Phosphate + Deoxycytidine  (cytosol)
   Genes: RMAG_RS03345

11. dCMP aminohydrolase, EC 3.5.4.12
   H2O + H+ + dCMP => NH3 + dUMP  (cytosol)
   Genes: RMAG_RS01575

12. 2'-Deoxyuridine 5'-monophosphate phosphohydrolase, EC 3.1.3.5
   H2O + dUMP => Phosphate + Deoxyuridine  (cytosol)
   Genes: RMAG_RS03345 or RMAG_RS04515

13. 5,10-Methylenetetrahydrofolate:dUMP C-methyltransferase, EC 2.1.1.45
   5-10-Methylenetetrahydrofolate + dUMP => dTMP + Dihydrofolate  (cytosol)
   Genes: RMAG_RS03075

14. Thymidylate 5'-phosphohydrolase, EC 3.1.3.35, 3.1.3.5
   H2O + dTMP => Phosphate + Thymidine  (cytosol)
   Genes: RMAG_RS03345

15. ATP:dTMP phosphotransferase, EC 2.7.4.12, 2.7.4.13, 2.7.4.9
   ATP + H+ + dTMP <=> ADP + dTDP  (cytosol)
   Genes: RMAG_RS01135

16. ATP:dTDP phosphotransferase, EC 2.7.4.6
   ATP + dTDP <=> ADP + TTP  (cytosol)
   Genes: RMAG_RS01935

17. Orotidine-5'-phosphate:diphosphate phospho-alpha-D-ribosyl-transferase, EC 2.4.2.10
   PRPP + Orotate => PPi + H+ + Orotidylic acid  (cytosol)
   Genes: RMAG_RS04940

18. orotidine-5'-phosphate carboxy-lyase (UMP-forming), EC 4.1.1.23
   H+ + Orotidylic acid => CO2 + UMP  (cytosol)
   Genes: RMAG_RS02170

19. Uridine 5'-monophosphate phosphohydrolase, EC 3.1.3.5
   H2O + UMP => Phosphate + Uridine  (cytosol)
   Genes: RMAG_RS03345

20. ATP:UMP phosphotransferase, EC 2.7.4.14, 2.7.4.22, 2.7.4.4
   ATP + H+ + UMP => ADP + UDP  (cytosol)

21. (S)-Dihydroorotate amidohydrolase, EC 3.5.2.3
   H2O + S-Dihydroorotate <=> H+ + N-Carbamoyl-L-aspartate  (cytosol)
   Genes: RMAG_RS00085

22. Cytidine-5'-monophosphate phosphohydrolase, EC 3.1.3.5, 3.1.3.91
   H2O + CMP => Phosphate + Cytidine  (cytosol)
   Genes: RMAG_RS03345

23. ITP:cytidine 5'-phosphotransferase, EC 2.7.1.48
   ITP + Cytidine <=> CMP + H+ + IDP  (cytosol)
   Genes: RMAG_RS02970

24. uracil hydro-lyase (adding D-ribose 5-phosphate;pseudouridine-5'-phosphate-forming), EC 3.2.-.-, 4.2.1.70
   Uracil + ribose-5-phosphate => H2O + Pseudouridine 5'-phosphate  (cytosol)
   Genes: (RMAG_RS00325 and RMAG_RS04880) or (RMAG_RS01700 and RMAG_RS01745 and RMAG_RS00405)

25. P1,P4-bis(5'-uridyl)-tetraphosphate uridylohydrolase, EC 3.6.1.17
   H2O + UppppU => UTP + H+ + UMP  (cytosol)
   Genes: RMAG_RS04075

26. UTP:L-glutamine amido-ligase (ADP-forming), EC 6.3.4.2
   H2O + ATP + L-Glutamine + UTP => ADP + Phosphate + L-Glutamate + CTP + 2 H+  (cytosol)
   Genes: RMAG_RS03370

27. ATP:UDP phosphotransferase, EC 2.7.4.6
   ATP + UDP <=> ADP + UTP  (cytosol)
   Genes: RMAG_RS01935

28. hydrogen-carbonate:L-glutamine amido-ligase (ADP-forming, carbamate-phosphorylating), EC 6.3.5.5
   H2O + 2 ATP + L-Glutamine + H2CO3 => 2 ADP + Phosphate + L-Glutamate + 2 H+ + Carbamoylphosphate  (cytosol)
   Genes: RMAG_RS04345 and RMAG_RS04355

29. Carbamoyl-phosphate:L-aspartate carbamoyltransferase, EC 2.1.3.2
   L-Aspartate + Carbamoylphosphate => Phosphate + H+ + N-Carbamoyl-L-aspartate  (cytosol)
   Genes: RMAG_RS00265